A KEGG organism pathway
Organism: Gloeomargaritales cyanobacterium VI4D9 (Prokaryotes > Bacteria > Cyanobacteriota > unclassified Gloeomargaritales)
Projected from a reference pathway through KEGG orthologs, so not all of it need apply to this organism.
Only part of this genome's gene assignments is listed here.

[Reactions]
Dolichyl phosphate D-mannose + [Protein]-L-serine => (Man)1 (Ser/Thr)1. Dolichyl phosphate D-mannose + [Protein]-L-serine <=> Dolichyl phosphate + G13027 (R07620, EC 2.4.1.109). Catalysed by dolichyl-phosphate-mannose-protein mannosyltransferase: LQF76_01460.

Name of this pathway: Mannose type O-glycan biosynthesis - Gloeomargaritales cyanobacterium VI4D9
KEGG pathway gcy00515
Class: Metabolism > Glycan biosynthesis and metabolism
